Biotin biosynthesis in Helcobacillus massiliensis UMB10441

Genome GCF_033106145.1 (Actinomycetota); 3 of 8 orthologous groups present.

- UbiE, Ubiquinone/menaquinone biosynthesis C-methylase UbiE/MenG (COG2226): R3I40_RS05915 (WP_285262497.1, 233 aa), R3I40_RS08830 (WP_285262202.1, 308 aa)
- BioF, 7-keto-8-aminopelargonate synthetase (COG0156; EC 2.3.1.47): R3I40_RS02795 (WP_317700084.1, 408 aa)
- BirA2, Biotin-protein ligase (COG0340; EC 6.3.4.15): R3I40_RS02415 (WP_239376037.1, 257 aa)
Not found in this genome: CypX (COG2124), BioW (COG1424), BioA (COG0161), BioD (COG0132), BioB (COG0502)
